Minicystis-rosea (paromita98/RECONSTRUCTION-OF-GENOME-SCALE-METABOLIC-MODEL): ergothioneine biosynthesis I (bacteria)
Organism: Minicystis rosea
3 reactions and 2 genes.

1. L-Glutamate:L-cysteine gamma-ligase (ADP-forming) (rxn00646_c0), EC 6.3.2.2
   ATP + L-Glutamate + L-Cysteine -> H+ + ADP + Phosphate + gamma-Glutamylcysteine  (cytosol)
   Genes: NZ_CP016211_1_3162322_3161237

2. S-Adenosyl-L-methionine:Nalpha,Nalpha-dimethyl-L-histidine Nalpha-methyltransferase (rxn03065_c0), EC 2.1.1.44
   H+ + S-Adenosyl-homocysteine + Hercynine -> S-Adenosyl-L-methionine + Nalpha,Nalpha-Dimethyl-L-histidine  (cytosol)
   Genes: NZ_CP016211_1_8884527_8883643

3. S-adenosyl-L-methionine:L-histidine Nalpha-methyltransferase (rxn14097_c0), EC 2.1.1.44
   3 S-Adenosyl-L-methionine + L-Histidine <-> 3 H+ + 3 S-Adenosyl-homocysteine + Hercynine  (cytosol)
   Genes: NZ_CP016211_1_8884527_8883643